A KEGG organism pathway
Organism: Rickettsia massiliae MTU5 (Prokaryotes > Bacteria > Alphaproteobacteria > Rickettsia)
Genes are placed on KEGG's reference pathway by orthology. The organism may not use every step.

Reaction sequence 1
1. (S)-Malate <=> Pyruvate + CO2. (S)-Malate + NADP+ <=> Pyruvate + CO2 + NADPH + H+ (R00216, EC 1.1.1.40). Catalysed by malate dehydrogenase (oxaloacetate-decarboxylating)(NADP+): tme (RMA_0527).
2. Pyruvate => Phosphoenolpyruvate. ATP + Pyruvate + Orthophosphate <=> AMP + Phosphoenolpyruvate + Diphosphate (R00206, EC 2.7.9.1). Catalysed by pyruvate, orthophosphate dikinase: ppdK (RMA_0683).

Further reactions
  D-Ribose 5-phosphate <=> D-Ribulose 5-phosphate (R01056, EC 5.3.1.6). Catalysed by ribose 5-phosphate isomerase B: lacA (RMA_0411).
  Oxaloacetate => (S)-Malate. (S)-Malate + NAD+ <=> Oxaloacetate + NADH + H+ (R00342, EC 1.1.1.37). Catalysed by malate dehydrogenase: mdh (RMA_0536).

Name of this pathway: Carbon fixation in photosynthetic organisms - Rickettsia massiliae MTU5
KEGG pathway rms00710
Class: Metabolism > Energy metabolism

Modules complete in this genome
  CAM (Crassulacean acid metabolism), light (M00169)
